Transport, Inner Membrane in Lactobacillus heilongjiangensis DSM 28069
Subsystem of EMBL GEMs Lactobacillus heilongjiangensis DSM 28069, a genome-scale metabolic model of Lactobacillus heilongjiangensis DSM 28069. It holds 68 reactions and 33 genes.
The model file names no subsystems; reactions are grouped by the subsystem or pathway that their identifiers have in BiGG, VMH, KEGG or MetaCyc, so a group may be only a fragment of its pathway.

1. 1,2 diacylglycerol transport via flipping (periplasm to cytoplasm, n-C12:0)
   1,2-Diacyl-sn-glycerol (didodecanoyl, n-C12:0) [periplasm] => 1,2-Diacyl-sn-glycerol (didodecanoyl, n-C12:0) [cytosol]

2. 1,2 diacylglycerol transport via flipping (periplasm to cytoplasm, n-C14:0)
   1,2-Diacyl-sn-glycerol (ditetradecanoyl, n-C14:0) [periplasm] => 1,2-Diacyl-sn-glycerol (ditetradecanoyl, n-C14:0) [cytosol]

3. 1,2 diacylglycerol transport via flipping (periplasm to cytoplasm, n-C16:0)
   1,2-Diacyl-sn-glycerol (dihexadecanoyl, n-C16:0) [periplasm] => 1,2-Diacyl-sn-glycerol (dihexadecanoyl, n-C16:0) [cytosol]

4. 1,2 diacylglycerol transport via flipping (periplasm to cytoplasm, n-C18:0)
   1,2-Diacyl-sn-glycerol (dioctadecanoyl, n-C18:0) [periplasm] => 1,2-Diacyl-sn-glycerol (dioctadecanoyl, n-C18:0) [cytosol]

5. 2-Acyl-sn-glycero-3-phosphoethanolamine (n-C14:0) transporter via facilitated diffusion (periplasm)
   2-Acyl-sn-glycero-3-phosphoethanolamine (n-C14:0) [periplasm] => 2-Acyl-sn-glycero-3-phosphoethanolamine (n-C14:0) [cytosol]

6. 2-Acyl-sn-glycero-3-phosphoglycerol (n-C14:0) transporter via facilitated diffusion (periplasm)
   2-Acyl-sn-glycero-3-phosphoglycerol (n-C14:0) [periplasm] => 2-Acyl-sn-glycero-3-phosphoglycerol (n-C14:0) [cytosol]

7. 2-Acyl-sn-glycero-3-phosphoglycerol (n-C18:0) transporter via facilitated diffusion (periplasm)
   2-Acyl-sn-glycero-3-phosphoglycerol (n-C18:0) [periplasm] => 2-Acyl-sn-glycero-3-phosphoglycerol (n-C18:0) [cytosol]

8. 2-oxobutanoate transport out via proton symport (periplasm)
   2-Oxobutanoate [cytosol] + H+ [cytosol] => H+ [periplasm] + 2-Oxobutanoate [periplasm]

9. 3,4DHBZ1t LPAREN pp RPAREN
   H+ [periplasm] + 3,4-Dihydroxybenzoate [periplasm] <=> H+ [cytosol] + 3,4-Dihydroxybenzoate [cytosol]
   Genes: WP_041500898.1

10. 4 hydroxyphenylacetate transport in via proton symport periplasm
   H+ [periplasm] + 4-Hydroxyphenylacetate [periplasm] => H+ [cytosol] + 4-Hydroxyphenylacetate [cytosol]
   Genes: WP_041501516.1

11. N-acetylmuramate transport via PEP:Pyr PTS (periplasm)
   Phosphoenolpyruvate [cytosol] + N-Acetylmuramate [periplasm] => N-acetylmuramate 6-phosphate [cytosol] + Pyruvate [cytosol]

12. L-alanine transport in via proton symport (periplasm)
   L-Alanine [periplasm] + H+ [periplasm] => L-Alanine [cytosol] + H+ [cytosol]
   Genes: WP_041499069.1

13. Arginine/agmatine antiport (periplasm)
   Agmatine [cytosol] + L-Arginine [periplasm] <=> L-Arginine [cytosol] + Agmatine [periplasm]
   Genes: WP_048698658.1

14. L-aspartate transport in via proton symport (periplasm)
   L-Aspartate [periplasm] + H+ [periplasm] => L-Aspartate [cytosol] + H+ [cytosol]
   Genes: WP_041498758.1

15. Beta-alanine transport in via proton symport (periplasm)
   Beta-Alanine [periplasm] + H+ [periplasm] => Beta-Alanine [cytosol] + H+ [cytosol]
   Genes: WP_041499069.1

16. Calcium transport via ABC system (periplasm), EC 3.6.3.8
   ATP [cytosol] + H2O [cytosol] + Calcium [periplasm] => ADP [cytosol] + Calcium [cytosol] + H+ [cytosol] + Phosphate [cytosol]
   Genes: WP_041501652.1 or WP_053085062.1

17. Cellobiose transport via PEPPyr PTS
   Phosphoenolpyruvate [cytosol] + Cellobiose [extracellular space] => Pyruvate [cytosol] + 6pgg c [cytosol]
   Genes: (WP_041499398.1 and WP_041500491.1 and WP_041500493.1) or (WP_041499398.1 and WP_041499402.1 and WP_041499403.1 and WP_041500491.1 and WP_041500493.1)

18. D-carnitine outward transport (H+ antiport)
   D-Carnitine [periplasm] + H+ [periplasm] <=> D-Carnitine [cytosol] + H+ [cytosol]
   Genes: WP_041501319.1

19. L-carnitine outward transport (H+ antiport)
   L-Carnitine [periplasm] + H+ [periplasm] <=> L-Carnitine [cytosol] + H+ [cytosol]
   Genes: WP_041501319.1

20. Carnitine/butyrobetaine antiporter (periplasm)
   Gamma-butyrobetaine [cytosol] + L-Carnitine [periplasm] => L-Carnitine [cytosol] + Gamma-butyrobetaine [periplasm]

21. Copper transport via ABC system (periplasm), EC 3.6.3.4
   ATP [cytosol] + H2O [cytosol] + Cu2+ [periplasm] => ADP [cytosol] + Cu2+ [cytosol] + H+ [cytosol] + Phosphate [cytosol]

22. L-cysteine export via ABC system (cytoplasm to periplasm), EC 3.6.3.21
   ATP [cytosol] + L-Cysteine [cytosol] + H2O [cytosol] => ADP [cytosol] + H+ [cytosol] + Phosphate [cytosol] + L-Cysteine [periplasm]
   Genes: WP_041498981.1 and WP_041498983.1

23. L-cysteine export via facilitated transport
   L-Cysteine [cytosol] => L-Cysteine [periplasm]
   Genes: WP_041501450.1

24. D-alanine transport in via proton symport (periplasm)
   D-Alanine [periplasm] + H+ [periplasm] => D-Alanine [cytosol] + H+ [cytosol]
   Genes: WP_041499069.1

25. D-arabinose transport via proton antiport (periplasm)
   H+ [periplasm] + D Arabinose [cytosol] => H+ [cytosol] + D Arabinose [periplasm]
   Genes: WP_041500431.1 or WP_041501196.1

26. D-serine transport in via proton symport (periplasm)
   H+ [periplasm] + D-Serine [periplasm] => H+ [cytosol] + D-Serine [cytosol]
   Genes: WP_041499069.1

27. Fructose-6-phosphate transport via phosphate antiport (periplasm)
   2 Phosphate [cytosol] + D-Fructose 6-phosphate [periplasm] => D-Fructose 6-phosphate [cytosol] + 2 Phosphate [periplasm]
   Genes: WP_041501835.1

28. Iron (II) transport via ABC system (GTP) (periplasm)
   GTP [cytosol] + H2O [cytosol] + Fe2+ [periplasm] => Fe2+ [cytosol] + GDP [cytosol] + H+ [cytosol] + Phosphate [cytosol]
   Genes: WP_041499022.1

29. Iron (III) transport via ABC system (GTP) (periplasm)
   GTP [cytosol] + H2O [cytosol] + Fe3+ [periplasm] => Fe3+ [cytosol] + GDP [cytosol] + H+ [cytosol] + Phosphate [cytosol]
   Genes: WP_041499022.1

30. Sn-glycerol-3-phosphoethanolamine transport via ABC system (periplasm)
   ATP [cytosol] + H2O [cytosol] + Sn-Glycero-3-phosphoethanolamine [periplasm] => ADP [cytosol] + Sn-Glycero-3-phosphoethanolamine [cytosol] + H+ [cytosol] + Phosphate [cytosol]

31. Sn-glycerol-3-phosphoglycerol transport via ABC system (periplasm)
   ATP [cytosol] + H2O [cytosol] + Glycerophosphoglycerol [periplasm] => ADP [cytosol] + Glycerophosphoglycerol [cytosol] + H+ [cytosol] + Phosphate [cytosol]

32. Glucose-6-phosphate transport via phosphate antiport (periplasm)
   2 Phosphate [cytosol] + D-Glucose 6-phosphate [periplasm] => D-Glucose 6-phosphate [cytosol] + 2 Phosphate [periplasm]
   Genes: WP_041501835.1

33. D-Glucosamine 6-phosphate transport via phosphate antiport (periplasm)
   2 Phosphate [cytosol] + D-Glucosamine 6-phosphate [periplasm] => D-Glucosamine 6-phosphate [cytosol] + 2 Phosphate [periplasm]
   Genes: WP_041501835.1

34. D-gluconate transport via proton symport, reversible (periplasm)
   D-Gluconate [periplasm] + H+ [periplasm] <=> D-Gluconate [cytosol] + H+ [cytosol]
   Genes: WP_041499382.1

35. 4-aminobutyrate/glutamate antiport (periplasm)
   4-Aminobutanoate [cytosol] + L-Glutamate [periplasm] <=> L-Glutamate [cytosol] + 4-Aminobutanoate [periplasm]
   Genes: WP_041501005.1

36. L-glutamate transport via proton symport, reversible (periplasm)
   L-Glutamate [periplasm] + H+ [periplasm] <=> L-Glutamate [cytosol] + H+ [cytosol]
   Genes: WP_041498758.1

37. Glycerol-3-phosphate : phosphate antiporter (periplasm)
   Phosphate [cytosol] + Glycerol 3-phosphate [periplasm] => Glycerol 3-phosphate [cytosol] + Phosphate [periplasm]

38. Glycine transport in via proton symport (periplasm)
   Glycine [periplasm] + H+ [periplasm] => Glycine [cytosol] + H+ [cytosol]
   Genes: WP_041499069.1

39. Guanine transport via diffusion (periplasm)
   Guanine [periplasm] <=> Guanine [cytosol]
   Genes: WP_041499394.1

40. H2O transport via diffusion (periplasm)
   H2O [periplasm] <=> H2O [cytosol]
   Genes: none (spontaneous)

41. L-lysine transport in via proton symport (periplasm)
   H+ [periplasm] + L-Lysine [periplasm] => H+ [cytosol] + L-Lysine [cytosol]
   Genes: WP_041501496.1

42. Mannose-6-phosphate transport via phosphate antiport (periplasm)
   2 Phosphate [cytosol] + D-Mannose 6-phosphate [periplasm] => D-Mannose 6-phosphate [cytosol] + 2 Phosphate [periplasm]
   Genes: WP_041501835.1

43. S-methylmethionine permease (periplasm)
   H+ [periplasm] + S-Methyl-L-methionine [periplasm] => H+ [cytosol] + S-Methyl-L-methionine [cytosol]
   Genes: WP_041501441.1

44. Ammonium transport out via K+ antiport (periplasm)
   Potassium [cytosol] + Ammonium [periplasm] => Ammonium [cytosol] + Potassium [periplasm]

45. Phosphatidate transport via ABC system (n-C12:0, periplasm)
   ATP [cytosol] + H2O [cytosol] + 1,2-didodecanoyl-sn-glycerol 3-phosphate [cytosol] => ADP [cytosol] + H+ [cytosol] + Phosphate [cytosol] + 1,2-didodecanoyl-sn-glycerol 3-phosphate [periplasm]
   Genes: WP_041500838.1 or WP_048699298.1

46. Phosphatidate transport via ABC system (n-C14:0, periplasm)
   ATP [cytosol] + H2O [cytosol] + 1,2-ditetradecanoyl-sn-glycerol 3-phosphate [cytosol] => ADP [cytosol] + H+ [cytosol] + Phosphate [cytosol] + 1,2-ditetradecanoyl-sn-glycerol 3-phosphate [periplasm]
   Genes: WP_041500838.1 or WP_048699298.1

47. Phosphatidate transport via ABC system (n-C16:0, periplasm)
   ATP [cytosol] + H2O [cytosol] + 1,2-dihexadecanoyl-sn-glycerol 3-phosphate [cytosol] => ADP [cytosol] + H+ [cytosol] + Phosphate [cytosol] + 1,2-dihexadecanoyl-sn-glycerol 3-phosphate [periplasm]
   Genes: WP_041500838.1 or WP_048699298.1

48. Phosphatidate transport via ABC system (n-C18:0, periplasm)
   ATP [cytosol] + H2O [cytosol] + 1,2-dioctadecanoyl-sn-glycerol 3-phosphate [cytosol] => ADP [cytosol] + H+ [cytosol] + Phosphate [cytosol] + 1,2-dioctadecanoyl-sn-glycerol 3-phosphate [periplasm]
   Genes: WP_041500838.1 or WP_048699298.1

49. Phosphatidate transport via ABC system (n-C18:1, periplasm)
   ATP [cytosol] + H2O [cytosol] + 1,2-dioctadec-11-enoyl-sn-glycerol 3-phosphate [cytosol] => ADP [cytosol] + H+ [cytosol] + Phosphate [cytosol] + 1,2-dioctadec-11-enoyl-sn-glycerol 3-phosphate [periplasm]
   Genes: WP_041500838.1 or WP_048699298.1

50. Phosphatidylethanolamine transport via ABC system (n-C12:0, periplasm)
   ATP [cytosol] + H2O [cytosol] + Phosphatidylethanolamine (didodecanoyl, n-C12:0) [cytosol] => ADP [cytosol] + H+ [cytosol] + Phosphate [cytosol] + Phosphatidylethanolamine (didodecanoyl, n-C12:0) [periplasm]
   Genes: WP_041500838.1 or WP_048699298.1

51. Phosphatidylethanolamine transport via ABC system (n-C14:0, periplasm)
   ATP [cytosol] + H2O [cytosol] + Phosphatidylethanolamine (ditetradecanoyl, n-C14:0) [cytosol] => ADP [cytosol] + H+ [cytosol] + Phosphate [cytosol] + Phosphatidylethanolamine (ditetradecanoyl, n-C14:0) [periplasm]
   Genes: WP_041500838.1 or WP_048699298.1

52. Phosphatidylglycerol transport via ABC system (n-C14:0, periplasm)
   ATP [cytosol] + H2O [cytosol] + Phosphatidylglycerol (ditetradecanoyl, n-C14:0) [cytosol] => ADP [cytosol] + H+ [cytosol] + Phosphate [cytosol] + Phosphatidylglycerol (ditetradecanoyl, n-C14:0) [periplasm]
   Genes: WP_041500838.1 or WP_048699298.1

53. Phosphatidylglycerol transport via ABC system (n-C16:0, periplasm)
   ATP [cytosol] + H2O [cytosol] + Phosphatidylglycerol (dihexadecanoyl, n-C16:0) [cytosol] => ADP [cytosol] + H+ [cytosol] + Phosphate [cytosol] + Phosphatidylglycerol (dihexadecanoyl, n-C16:0) [periplasm]
   Genes: WP_041500838.1 or WP_048699298.1

54. Phosphatidylglycerol transport via ABC system (n-C18:0, periplasm)
   ATP [cytosol] + H2O [cytosol] + Phosphatidylglycerol (dioctadecanoyl, n-C18:0) [cytosol] => ADP [cytosol] + H+ [cytosol] + Phosphate [cytosol] + Phosphatidylglycerol (dioctadecanoyl, n-C18:0) [periplasm]
   Genes: WP_041500838.1 or WP_048699298.1

55. Phosphatidylglycerophosphate transport via ABC system (n-C16:0, periplasm)
   ATP [cytosol] + H2O [cytosol] + Phosphatidylglycerophosphate (dihexadecanoyl, n-C16:0) [cytosol] => ADP [cytosol] + H+ [cytosol] + Phosphate [cytosol] + Phosphatidylglycerophosphate (dihexadecanoyl, n-C16:0) [periplasm]
   Genes: WP_041500838.1 or WP_048699298.1

56. L-proline reversible transport via proton symport (periplasm)
   H+ [periplasm] + L-Proline [periplasm] <=> H+ [cytosol] + L-Proline [cytosol]
   Genes: WP_041501319.1

57. Putrescine transport via ABC system (periplasm), EC 3.6.3.31
   ATP [cytosol] + H2O [cytosol] + Putrescine [periplasm] => ADP [cytosol] + H+ [cytosol] + Phosphate [cytosol] + Putrescine [cytosol]
   Genes: WP_041501853.1

58. Salicin transport via PEPPyr  periplasm
   Phosphoenolpyruvate [cytosol] + Salicin [periplasm] => Pyruvate [cytosol] + Salicin 6-phosphate [cytosol]
   Genes: WP_041499403.1 and WP_041500230.1 and WP_048699132.1

59. Spermidine transport out via proton antiport (periplasm)
   Spermidine [cytosol] + H+ [periplasm] => H+ [cytosol] + Spermidine [periplasm]
   Genes: WP_041500718.1

60. Trehalose transport via PEP:Pyr PTS (periplasm), EC 2.7.1.69
   Phosphoenolpyruvate [cytosol] + Trehalose [periplasm] => Pyruvate [cytosol] + Alpha,alpha'-Trehalose 6-phosphate [cytosol]
   Genes: WP_041499091.1

61. L-arabinose transport via proton symport (periplasm)
   L-Arabinose [periplasm] + H+ [periplasm] <=> L-Arabinose [cytosol] + H+ [cytosol]

62. L-arabinose transport via proton antiport (periplasm)
   L-Arabinose [cytosol] + H+ [periplasm] => H+ [cytosol] + L-Arabinose [periplasm]
   Genes: WP_041501196.1

63. Glutathione export via ABC system (cytoplasm to periplasm)
   ATP [cytosol] + Reduced glutathione [cytosol] + H2O [cytosol] => ADP [cytosol] + H+ [cytosol] + Phosphate [cytosol] + Reduced glutathione [periplasm]
   Genes: WP_048698784.1 or (WP_041498981.1 and WP_041498983.1)

64. Reduced glutathione via ABC system (periplasm)
   ATP [cytosol] + H2O [cytosol] + Reduced glutathione [periplasm] => ADP [cytosol] + Reduced glutathione [cytosol] + H+ [cytosol] + Phosphate [cytosol]

65. Lactose transport via proton aniport (periplasm)
   Lactose [cytosol] + H+ [periplasm] => H+ [cytosol] + Lactose [periplasm]
   Genes: WP_041501196.1

66. Lactose transport via proton symport (periplasm)
   H+ [periplasm] + Lactose [periplasm] <=> H+ [cytosol] + Lactose [cytosol]

67. Melibiose transport in via symport (periplasm)
   H+ [periplasm] + Melibiose [periplasm] => H+ [cytosol] + Melibiose [cytosol]

68. Melibiose transport in via antiport (periplasm)
   Melibiose [cytosol] + H+ [periplasm] => H+ [cytosol] + Melibiose [periplasm]
   Genes: WP_041501196.1

Genes: WP_041500898.1, WP_041501516.1, WP_041499069.1, WP_041501196.1, WP_048698658.1, WP_041498758.1, WP_041501652.1, WP_053085062.1, WP_041499398.1, WP_041500491.1, WP_041500493.1, WP_041499402.1, WP_041499403.1, WP_041501319.1, WP_041498981.1, WP_041498983.1, WP_041501450.1, WP_041500431.1, WP_041501835.1, WP_041499022.1, WP_041499382.1, WP_041501005.1, WP_048698784.1, WP_041499394.1, WP_041501496.1, WP_041501441.1, WP_041500838.1, WP_048699298.1, WP_041501853.1, WP_041500230.1, WP_048699132.1, WP_041500718.1, WP_041499091.1